Sensing of DNA Double Strand Breaks

Organism: Bos taurus
Source: Reactome R-BTA-5693548

Inferred computationally, by protein orthology, from the curated human pathway; names of forms and residue numbers follow that pathway's proteins.

Parent pathway: DNA Double Strand Break Response

References, PMID: 12556884, 17923702, 16141325, 20965415, 12427531, 15790808, 12034743

Steps in order:

Reaction 1: NBN binds KPNA2
Reaction: KPNA2 + NBN => NBN:KPNA2
Compartment: cytosol
Where:
  NBN:KPNA2 = complex of KPNA2, NBN
References, PMID: 16188882
Leads to: step 2

Reaction 2: KPNA2 translocates NBN to the nucleus
Reaction: NBN:KPNA2 [cytosol] => KPNA2 [nucleoplasm] + NBN [nucleoplasm]
References, PMID: 16188882
Leads to: step 4

Reaction 3: Formation of RAD50:MRE11 complex
Reaction: MRE11 + RAD50 => RAD50:MRE11A
Compartment: nucleoplasm
Where:
  RAD50:MRE11A = complex of MRE11, RAD50
References, PMID: 8756642, 9651580
Leads to: step 4

Reaction 4: Association of RAD50:MRE11A complex with NBN (NBS1) via MRE11A interaction
Reaction: RAD50:MRE11A + NBN => MRN
Compartment: nucleoplasm
Where:
  MRN = complex of MRE11, NBN, RAD50
References, PMID: 9705271
Leads to: step 5

Reaction 5: MRN complex binds DNA double strand breaks
Reaction: MRN + DNA double-strand break ends => DNA DSBs:MRN
Compartment: nucleoplasm
Where:
  DNA DSBs:MRN = complex of MRN, DNA double-strand break ends
References, PMID: 15458641, 15369670, 15790808
Leads to: step 6
Leads on, in another pathway, to: HDR through MMEJ (alt-NHEJ); MRN complex binds RBBP8 (in HDR through MMEJ (alt-NHEJ))

Reaction 6: MRN complex bound to DNA ends recruits ATM
Reaction: DNA DSBs:MRN + ATM dimer:KAT5 => DNA DSBs:MRN:ATM dimer:KAT5
Compartment: nucleoplasm
Where:
  ATM dimer:KAT5 = complex of dimeric ATM kinase, KAT5
  dimeric ATM kinase = complex of 2 ATM
  DNA DSBs:MRN:ATM dimer:KAT5 = complex of DNA DSBs:MRN, dimeric ATM kinase, KAT5
References, PMID: 17694070, 16141325, 15790808
Leads to: step 7

Reaction 7: KAT5 acetylates ATM at DNA DSBs
Reaction: DNA DSBs:MRN:ATM dimer:KAT5 + 2 Ac-CoA => 2 CoA + DNA DSBs:MRN:Ac-K3016-ATM dimer:KAT5
Compartment: nucleoplasm
Catalyst: DNA DSBs:MRN:ATM dimer:KAT5, acetyltransferase activity (active unit: KAT5) (EC 2.3.1)
Where:
  Ac-CoA = acetyl-CoA(4-)
  CoA = coenzyme A(4-)
  DNA DSBs:MRN:Ac-K3016-ATM dimer:KAT5 = complex of DNA DSBs:MRN, KAT5, Ac-K3016-ATM dimer
  Ac-K3016-ATM dimer = complex of 2 Ac-K3016-ATM
  Ac-K3016-ATM: with N6-acetyl-L-lysine at 3016
References, PMID: 18438399, 19783983, 17923702, 16141325
Leads to: step 8

Reaction 8: MRN activates ATM
Reaction: 2 ATP + DNA DSBs:MRN:Ac-K3016-ATM dimer:KAT5 => DNA DSBs:MRN:p-S1981,Ac-K3016-ATM:KAT5 + phospho-ATM + 2 ADP
Compartment: nucleoplasm
Catalyst: DNA DSBs:MRN:Ac-K3016-ATM dimer:KAT5, protein serine/threonine kinase activity (active unit: Ac-K3016-ATM dimer) (EC 2.7.11.-)
Where:
  DNA DSBs:MRN:p-S1981,Ac-K3016-ATM:KAT5 = complex of DNA DSBs:MRN, phospho-ATM, KAT5
  phospho-ATM: with O-phospho-L-serine at 1981, N6-acetyl-L-lysine at 3016
References, PMID: 15064416, 15510216, 12556884, 11454856, 17923702, 25240135, 14532133, 16858402, 15790808
Leads on, in another pathway, to: Activated ATM phosphorylates ABL1 (in Recruitment and ATM-mediated phosphorylation of repair and signaling proteins at DNA double strand breaks); ATM phosphorylates DYRK2 (in Regulation of TP53 Activity through Phosphorylation); ATM phosphorylates MDM2 (in Regulation of TP53 Degradation); Phosphorylation of COP1 at Ser-387 by ATM (in Autodegradation of the E3 ubiquitin ligase COP1); ATM phosphorylates NBN (in Recruitment and ATM-mediated phosphorylation of repair and signaling proteins at DNA double strand breaks); ATM phosphorylates TTC5 (in Regulation of TP53 Activity through Methylation); Recruitment and ATM-mediated phosphorylation of repair and signaling proteins at DNA double strand breaks; ATM phosphorylates ZNF420 (in TP53 Regulates Transcription of Genes Involved in Cytochrome C Release); ATM phosphorylates TP53 at S15 (in Regulation of TP53 Activity through Phosphorylation); ATM phosphorylates PIDD1 (in TP53 Regulates Transcription of Caspase Activators and Caspases)

Members (6): ATM, KAT5, KPNA2, MRE11, NBN, RAD50